Organism: Sphingomonas gilva. Proteins placed by automatic annotation (unreviewed entries).

Sub-pathway: L-cysteine from L-serine
Step 2 of 2: cysteine synthase (EC 2.5.1.47). Genes: cysK (D1610_12415, A0A396RKW9)
  O-acetyl-L-serine + hydrogen sulfide = L-cysteine + acetate [RHEA:14829]

Pathway: L-cysteine biosynthesis (amino-acid biosynthesis) in Sphingomonas gilva.
